A KEGG organism pathway
Organism: Pseudoalteromonas lipolytica (Prokaryotes > Bacteria > other Gammaproteobacteria > Pseudoalteromonas)
Genes are placed on KEGG's reference pathway by orthology. The organism may not use every step.

Interactions and regulation (reference wiring, genes placed by orthology):
* Orthophosphate is linked to phoR (relation type not given).
* phoR activates phoB by phosphorylation.
* phoB induces expression of D0907_01985 [ALP]/D0907_01990 [ALP]/D0907_17070 [ALP].
* Nitrate/Nitrite is linked to D0907_14045 [narX] (relation type not given).
* D0907_14045 [narX] activates narL by phosphorylation.
* narL induces expression of D0907_14050 [narG], narH, narJ and narI.
* Magnesium cation is linked to D0907_06870 [phoQ] (relation type not given).
* D0907_06870 [phoQ] activates D0907_06875 [phoP] by phosphorylation.
* Polymyxin B is linked to D0907_06870 [phoQ] (relation type not given).
* Potassium cation is linked to envZ (relation type not given).
* envZ activates ompR by phosphorylation.
* D0907_13775 [cpxA] activates D0907_13770 [cpxR] by phosphorylation.
* csrA induces expression of barA.
* barA activates uvrY by phosphorylation.
* D0907_10135 [fimZ] induces expression of D0907_10775 [ampC].
* Potassium cation activates D0907_18895 [kdpD].
* D0907_18895 [kdpD] activates D0907_18900 [kdpE] by phosphorylation.
* Ubiquinone/Menaquinone/2-Demethylmenaquinone inhibits arcB.
* arcB activates arcA by phosphorylation.
* D0907_13875 [nreC] induces expression of D0907_13875 [nreC], D0907_14050 [narG], narH, narJ and narI.
* glnD activates D0907_11010 [glnB].
* D0907_11010 [glnB] activates D0907_01270 [glnL].
* D0907_01270 [glnL] activates ntrC by phosphorylation.
* ntrC induces expression of D0907_01280 [glnA].
* Nitrogen is linked to D0907_01270 [glnL] (relation type not given).
* Succinate/(S)-Malate/L-Aspartate is linked to D0907_17655 [dctB] (relation type not given).
* D0907_17655 [dctB] activates D0907_17660 [dctD] by phosphorylation.
* D0907_02435 [rpoN] induces expression of D0907_13725 [pilA]/D0907_13730 [pilA].
* D0907_03795 [glrK] activates the complex of D0907_03805 [glrR] + D0907_02435 [rpoN] by phosphorylation.
* The complex of D0907_04845 [cheA]/D0907_15520 [cheA] + D0907_10985 [aer] group (D0907_10985 [aer], D0907_18090 [aer], D0907_00370 [mcp], D0907_00870 [mcp], D0907_01410 [mcp], D0907_02800 [mcp], D0907_02935 [mcp], D0907_05550 [mcp], D0907_10870 [mcp], D0907_12815 [mcp], D0907_13620 [mcp], D0907_14350 [mcp], D0907_14585 [mcp], D0907_15510 [mcp], D0907_16335 [mcp], D0907_16360 [mcp], D0907_17240 [mcp], D0907_17375 [mcp], D0907_18680 [mcp], D0907_19250 [mcp], D0907_19435 [mcp], D0907_19830 [mcp]) + D0907_04870 [cheW]/D0907_04875 [cheW]/D0907_15515 [cheW] activates cheY group (cheY, D0907_08155 [cheY], D0907_11095 [cheY], D0907_15525 [cheY], D0907_18385 [cheY]), D0907_04850 [cheB]/D0907_15495 [cheB] and D0907_01085 [cheV]/D0907_04610 [cheV] by phosphorylation.
* D0907_04850 [cheB]/D0907_15495 [cheB] inhibits D0907_10985 [aer] group by demethylation.
* D0907_04615 [cheR]/D0907_15505 [cheR] activates D0907_10985 [aer] group by methylation.
* D0907_11055 [algZ] activates D0907_11050 [algR] by phosphorylation.
* D0907_04720 [flrA] induces expression of D0907_04730 [flrB].
* D0907_04730 [flrB] activates D0907_04735 [flrC] by phosphorylation.
* D0907_02435 [rpoN] induces expression of D0907_04730 [flrB].
* D0907_17625 [regB] activates D0907_17630 [regA] by phosphorylation.
* D0907_17630 [regA] induces expression of petA, D0907_02540 [CYTB], D0907_02545 [CYC1], ccoN, ccoO, D0907_09425 [ccoQ], ccoP, D0907_05670 [cydA], cydB and cydX.
* D0907_05000 [hsbR] inhibits D0907_04995 [hsbA] by phosphorylation.
* D0907_04995 [hsbA] inhibits flgM.
* flgM inhibits D0907_04830 [fliA].

Genes:
* phoR (D0907_03675): two-component system sensor histidine kinase PhoR [K07636; EC 2.7.13.3]
* phoB (D0907_03670): phosphate regulon transcriptional regulatory protein PhoB [K07657]
* D0907_01985: alkaline phosphatase [K01077; EC 3.1.3.1]
* D0907_01990: alkaline phosphatase [K01077; EC 3.1.3.1]
* D0907_17070: alkaline phosphatase [K01077; EC 3.1.3.1]
* D0907_01490: alkaline phosphatase [K01113; EC 3.1.3.1]
* D0907_09555: alkaline phosphatase family protein [K01113; EC 3.1.3.1]
* D0907_11830: hypothetical protein [K01113; EC 3.1.3.1]
* pstS (D0907_03680): phosphate ABC transporter substrate-binding protein PstS family protein [K02040]
* D0907_08585: hypothetical protein [K02040]
* D0907_06870: GHKL domain-containing protein [K07637; EC 2.7.13.3]
* D0907_06875: DNA-binding response regulator [K07660]
* envZ (D0907_15410): two-component system sensor histidine kinase EnvZ [K07638; EC 2.7.13.3]
* ompR (D0907_15415): two-component system response regulator OmpR [K07659]
* D0907_13775: HAMP domain-containing protein [K07640; EC 2.7.13.3]
* D0907_13770: response regulator [K07662]
* D0907_13510: TolC family protein [K07796]
* D0907_15115: TolC family protein [K07796]
* D0907_13505: efflux RND transporter periplasmic adaptor subunit [K07798]
* D0907_15110: efflux RND transporter periplasmic adaptor subunit [K07798]
* D0907_13500: CusA/CzcA family heavy metal efflux RND transporter [K07787]
* D0907_15105: CusA/CzcA family heavy metal efflux RND transporter [K07787]
* D0907_04675: flagellin [K02406]
* D0907_04680: flagellin [K02406]
* D0907_04685: flagellin [K02406]
* D0907_04715: flagellin [K02406]
* D0907_19760: flagellin [K02406]
* D0907_04830: RNA polymerase sigma factor FliA [K02405]
* D0907_04855: flagellar motor protein [K02556]
* pomA (D0907_12675): flagellar motor protein PomA [K02556]
* D0907_18895: DUF4118 domain-containing protein [K07646; EC 2.7.13.3]
* D0907_18900: DNA-binding response regulator [K07667]
* arcB (D0907_04340): aerobic respiration two-component sensor histidine kinase ArcB [K07648; EC 2.7.13.3]
* arcA (D0907_04345): two-component system response regulator ArcA [K07773]
* D0907_15545: heme A synthase [K02259; EC 1.17.99.9]
* dnaA (D0907_00220): chromosomal replication initiator protein DnaA [K02313]
* pdsS (D0907_03820): proteobacterial dedicated sortase system histidine kinase [K14980; EC 2.7.13.3]
* D0907_18515: peptidase M15 [K08641; EC 3.4.13.22]
* D0907_08455: NAD-dependent malic enzyme [K00027; EC 1.1.1.38]
* D0907_11055: alginate biosynthesis protein [K08082; EC 2.7.13.3]
* D0907_11050: DNA-binding response regulator [K08083]
* D0907_08640: ATP-binding cassette domain-containing protein [K09697; EC 7.2.2.4]
* D0907_08635: ABC transporter permease [K09696]
* D0907_14045: HAMP domain-containing protein [K07673; EC 2.7.13.3]
* narL (D0907_13985): two-component system response regulator NarL [K07684]
* D0907_14050: nitrate reductase subunit alpha [K00370; EC 1.7.5.1, 1.7.99.-]
* narH (D0907_14055): nitrate reductase subunit beta [K00371; EC 1.7.5.1, 1.7.99.-]
* narI (D0907_14065): respiratory nitrate reductase subunit gamma [K00374; EC 1.7.5.1, 1.7.99.-]
* narJ (D0907_14060): nitrate reductase molybdenum cofactor assembly chaperone [K00373]
* barA (D0907_12075): two-component sensor histidine kinase BarA [K07678; EC 2.7.13.3]
* uvrY (D0907_06685): two-component system response regulator UvrY [K07689]
* csrA (D0907_04265): carbon storage regulator [K03563]
* D0907_10135: DNA-binding response regulator [K07688]
* D0907_10775: serine hydrolase [K01467; EC 3.5.2.6]
* D0907_13875: DNA-binding response regulator [K07696]
* glnD (D0907_05570): [protein-PII] uridylyltransferase [K00990; EC 2.7.7.59]
* D0907_11010: nitrogen regulatory protein P-II [K04751]
* D0907_01270: nitrogen regulation protein NR(II) [K07708; EC 2.7.13.3]
* ntrC (D0907_01265): nitrogen regulation protein NR(I) [K07712]
* D0907_01280: glutamate--ammonia ligase [K01915; EC 6.3.1.2]
* D0907_01080: short-chain fatty acid transporter [K02106]
* D0907_08000: acetyl-CoA C-acyltransferase [K00626; EC 2.3.1.9]
* D0907_17655: sensor histidine kinase [K10125; EC 2.7.13.3]
* D0907_17660: sigma-54-dependent Fis family transcriptional regulator [K10126]
* D0907_02435: RNA polymerase factor sigma-54 [K03092]
* D0907_13725: prepilin-type N-terminal cleavage/methylation domain-containing protein [K02650]
* D0907_13730: prepilin-type N-terminal cleavage/methylation domain-containing protein [K02650]
* D0907_03795: sensor histidine kinase [K07711; EC 2.7.13.3]
* D0907_03805: response regulator [K07715]
* D0907_04615: protein-glutamate O-methyltransferase CheR [K00575; EC 2.1.1.80]
* D0907_15505: protein-glutamate O-methyltransferase CheR [K00575; EC 2.1.1.80]
* D0907_00370: methyl-accepting chemotaxis protein [K03406]
* D0907_00870: methyl-accepting chemotaxis protein [K03406]
* D0907_01410: methyl-accepting chemotaxis protein [K03406]
* D0907_02800: methyl-accepting chemotaxis protein [K03406]
* D0907_02935: methyl-accepting chemotaxis protein [K03406]
* D0907_05550: methyl-accepting chemotaxis protein [K03406]
* D0907_10870: methyl-accepting chemotaxis protein [K03406]
* D0907_12815: methyl-accepting chemotaxis protein [K03406]
* D0907_13620: methyl-accepting chemotaxis protein [K03406]
* D0907_14350: methyl-accepting chemotaxis protein [K03406]
* D0907_14585: methyl-accepting chemotaxis protein [K03406]
* D0907_15510: PAS domain-containing protein [K03406]
* D0907_16335: methyl-accepting chemotaxis protein [K03406]
* D0907_16360: methyl-accepting chemotaxis protein [K03406]
* D0907_17240: methyl-accepting chemotaxis protein [K03406]
* D0907_17375: methyl-accepting chemotaxis protein [K03406]
* D0907_18680: methyl-accepting chemotaxis protein [K03406]
* D0907_19250: PAS domain S-box protein [K03406]
* D0907_19435: methyl-accepting chemotaxis protein [K03406]
* D0907_19830: methyl-accepting chemotaxis protein [K03406]
* D0907_10985: PAS domain S-box protein [K03776]
* D0907_18090: PAS domain S-box protein [K03776]
* D0907_04870: chemotaxis protein CheW [K03408]
* D0907_04875: chemotaxis protein CheW [K03408]
* D0907_15515: purine-binding chemotaxis protein CheW [K03408]
* D0907_04845: chemotaxis protein CheA [K03407; EC 2.7.13.3]
* D0907_15520: chemotaxis protein CheA [K03407; EC 2.7.13.3]
* cheY (D0907_04835): chemotaxis protein CheY [K03413]
* D0907_08155: response regulator [K03413]
* D0907_11095: response regulator [K03413]
* D0907_15525: response regulator [K03413]
* D0907_18385: response regulator [K03413]
* D0907_04850: chemotaxis response regulator protein-glutamate methylesterase [K03412; EC 3.1.1.61, 3.5.1.44]
* D0907_15495: chemotaxis response regulator protein-glutamate methylesterase [K03412; EC 3.1.1.61, 3.5.1.44]
* D0907_01085: chemotaxis protein CheV [K03415]
* D0907_04610: chemotaxis protein CheV [K03415]
* D0907_19675: TRAP transporter substrate-binding protein [K11688]
* D0907_19680: TRAP transporter small permease [K11689]
* D0907_19685: TRAP transporter large permease [K11690]
* D0907_04720: sigma-54-dependent Fis family transcriptional regulator [K10941]
* D0907_04730: PAS domain-containing sensor histidine kinase [K10942; EC 2.7.13.3]
* D0907_04735: sigma-54-dependent Fis family transcriptional regulator [K10943]
* D0907_09525: Crp/Fnr family transcriptional regulator [K10914]
* D0907_03100: glutaminase [K01425; EC 3.5.1.2]
* D0907_17625: sensor histidine kinase [K15011; EC 2.7.13.3]
* D0907_17630: response regulator [K15012]
* petA (D0907_02535): ubiquinol-cytochrome c reductase iron-sulfur subunit [K00411; EC 7.1.1.8]
* D0907_02540: cytochrome b [K00412]
* D0907_02545: cytochrome c1 [K00413]
* ccoN (D0907_09415): cytochrome-c oxidase, cbb3-type subunit I [K00404; EC 7.1.1.9]
* ccoO (D0907_09420): cytochrome-c oxidase, cbb3-type subunit II [K00405]
* D0907_09425: CcoQ/FixQ family Cbb3-type cytochrome c oxidase assembly chaperone [K00407]
* ccoP (D0907_09430): cytochrome-c oxidase, cbb3-type subunit III [K00406]
* D0907_05670: cytochrome bd-I ubiquinol oxidase subunit CydA [K00425; EC 7.1.1.7]
* cydB (D0907_05665): cytochrome d ubiquinol oxidase subunit II [K00426; EC 7.1.1.7]
* cydX (D0907_05660): cytochrome bd-I oxidase subunit CydX [K00424; EC 7.1.1.7]
* tolC (D0907_13105): outer membrane channel protein TolC [K12340]
* D0907_14830: polysaccharide biosynthesis protein [K01991]
* D0907_14905: polysaccharide biosynthesis protein [K01991]
* D0907_04230: low molecular weight phosphotyrosine protein phosphatase [K25307; EC 3.1.3.48]
* D0907_14825: low molecular weight phosphotyrosine protein phosphatase [K25307; EC 3.1.3.48]
* D0907_14820: polysaccharide biosynthesis tyrosine autokinase [K16692; EC 2.7.10.3]
* D0907_14815: UDP-N-acetylglucosamine 2-epimerase (non-hydrolyzing) [K01791; EC 5.1.3.14]
* D0907_14810: UDP-N-acetyl-D-mannosamine dehydrogenase [K02472; EC 1.1.1.336]
* D0907_19645: polysaccharide lyase [K01051; EC 3.1.1.11]
* D0907_09350: DUF4974 domain-containing protein [K07165]
* D0907_19270: DUF4974 domain-containing protein [K07165]
* D0907_06170: response regulator [K20974; EC 2.7.13.3]
* D0907_05000: response regulator [K20977]
* D0907_04995: anti-sigma factor antagonist [K20978]
* flgM (D0907_04600): flagellar biosynthesis anti-sigma factor FlgM [K02398]

The pathway described above: Two-component system - Pseudoalteromonas lipolytica
KEGG pathway pdj02020
Class: Environmental Information Processing > Signal transduction
